EMBL GEMs Pseudosphingobacterium domesticum DSM 18733: Arginine and proline metabolism
Organism: Pseudosphingobacterium domesticum DSM 18733
24 reactions and 24 genes.
The model file names no subsystems; reactions are grouped by the subsystem or pathway that their identifiers have in BiGG, VMH, KEGG or MetaCyc, so a group may be only a fragment of its pathway.

reaction | equation | compartment | EC | gene rule | PMID
4-aminobutyrate transaminase | 4-Aminobutanoate + 2-Oxoglutarate => L-Glutamate + Succinic semialdehyde | cytosol | 2.6.1.19 | WP_093318714.1 or WP_093330320.1 | -
N-acetylglutamate synthase | Acetyl-CoA + L-Glutamate => N-Acetyl-L-glutamate + CoA + H+ | cytosol | 2.3.1.1 | - | -
Acetylglutamate kinase | N-Acetyl-L-glutamate + ATP => N-Acetyl-L-glutamyl 5-phosphate + ADP | cytosol | 2.7.2.8 | WP_093327003.1 | -
N-acetyl-g-glutamyl-phosphate reductase | N-Acetyl-L-glutamate 5-semialdehyde + NADP+ + Phosphate <=> N-Acetyl-L-glutamyl 5-phosphate + H+ + NADPH | cytosol | 1.2.1.38 | WP_093326994.1 | -
Acetylornithine transaminase | N2-Acetyl-L-ornithine + 2-Oxoglutarate <=> N-Acetyl-L-glutamate 5-semialdehyde + L-Glutamate | cytosol | 2.6.1.11 | WP_093324404.1 | -
N-acetylornithine deacetylase | N-Acetyl-L-glutamate 5-semialdehyde + H2O => Acetate + L-Glutamate 5-semialdehyde | cytosol | - | WP_093327008.1 | -
L-glutamate 5-semialdehyde dehydratase (spontaneous) | L-Glutamate 5-semialdehyde => 1-Pyrroline-5-carboxylate + H+ + H2O | cytosol | - | none (spontaneous) | -
1-pyrroline-5-carboxylate dehydrogenase | 1-Pyrroline-5-carboxylate + 2 H2O + NAD+ => L-Glutamate + H+ + NADH | cytosol | 1.5.1.12 | WP_093326916.1 or WP_093327203.1 or WP_093331754.1 | -
Glutamate 5-kinase | ATP + L-Glutamate => ADP + L-Glutamate 5-phosphate | cytosol | 2.7.2.11 | WP_093317097.1 or WP_093318644.1 | -
Glutamate-5-semialdehyde dehydrogenase | L-Glutamate 5-phosphate + H+ + NADPH => L-Glutamate 5-semialdehyde + NADP+ + Phosphate | cytosol | 1.2.1.41 | WP_093318642.1 | -
Pyrroline-5-carboxylate reductase | 1-Pyrroline-5-carboxylate + 2 H+ + NADPH => NADP+ + L-Proline | cytosol | 1.5.1.2 | WP_093317093.1 or WP_093327006.1 | -
Proline dehydrogenase | FAD + L-Proline => 1-Pyrroline-5-carboxylate + FADH2 + H+ | cytosol | 1.5.99.8 | WP_093327203.1 | -
Pyrroline-5-carboxylate reductase(nadh) | 1-Pyrroline-5-carboxylate + 2 H+ + NADH => NAD+ + L-Proline | cytosol | 1.5.99.8 | WP_093327006.1 | -
Succinate-semialdehyde dehydrogenase (NAD) | H2O + NAD+ + Succinic semialdehyde => 2 H+ + NADH + Succinate | cytosol | 1.2.1.24 | WP_093326612.1 or WP_093330115.1 | -
Succinate-semialdehyde dehydrogenase (NADP) | H2O + NADP+ + Succinic semialdehyde => 2 H+ + NADPH + Succinate | cytosol | 1.2.1.79 | WP_093326612.1 or WP_093330115.1 | -
Acetylornithine deacetylase | N2-Acetyl-L-ornithine + H2O => Acetate + Ornithine | cytosol | 3.5.1.16 | WP_093327008.1 | -
Ornithine carbamoyltransferase | Carbamoyl phosphate + Ornithine <=> L-Citrulline + H+ + Phosphate | cytosol | 2.1.3.3 | WP_093327001.1 | -
Argininosuccinate synthase | L-Aspartate + ATP + L-Citrulline => AMP + N(omega)-(L-Arginino)succinate + H+ + Diphosphate | cytosol | 6.3.4.5 | WP_093323903.1 or WP_093326991.1 or WP_093327011.1 | -
Argininosuccinate lyase | N(omega)-(L-Arginino)succinate <=> L-Arginine + Fumarate | cytosol | 4.3.2.1 | WP_093327011.1 | -
Arginine decarboxylase | L-Arginine + H+ => Agmatine + CO2 | cytosol | 4.1.1.19 | WP_093324353.1 | -
Agmatinase | Agmatine + H2O => Putrescine + Urea | cytosol | 3.5.3.11 | WP_093329653.1 | -
Putrescine Transaminase | 2-Oxoglutarate + Putrescine => 4-Aminobutanal + L-Glutamate | cytosol | 2.6.1.82 | WP_093324404.1 | -
Ornithine transaminase | 2-Oxoglutarate + Ornithine => L-Glutamate + L-Glutamate 5-semialdehyde | cytosol | 2.6.1.13 | WP_093324404.1 | -
Carbamoyl-phosphate synthase (glutamine-hydrolysing) | 2 ATP + L-Glutamine + H2O + Bicarbonate => 2 ADP + Carbamoyl phosphate + L-Glutamate + 2 H+ + Phosphate | cytosol | 6.3.5.5 | WP_093326440.1 or WP_093331680.1 or (WP_093326440.1 and WP_093331680.1) | -